Lycopene catabolism

Organism: Lathyrus sativus
Source: Plant Reactome R-LST-9609352; GO: lycopene catabolic process (GO:1901176)

Inferred computationally, by protein orthology, from the curated rice pathway; names of forms and residue numbers follow that pathway's proteins.

Part of: Secondary metabolism

Steps (the source gives no order):

Step 1: 4,8,13-trimethylhexadeca-heptaenedial biosynthesis from lycopene
Reaction: trans-lycopene + O2 => pseudoionone + 4,8,13-trimethylhexadeca-heptaenedial
Compartment: plastid stroma
Where:
  trans-lycopene = lycopene

Step 2: 4,9,13-trimethyltetradeca-2,4,6,8,10,12-hexaene-1,14-dial biosynthesis from lycopene
Reaction: trans-lycopene + O2 => pseudoionone + 4,9,13-trimethyltetradeca-2,4,6,8,10,12-hexaene-1,14-dial
Compartment: plastid stroma

Step 3: 4,9-dimethyldodeca-2,4,6,8,10-pentaene-1,12-dial biosynthesis from lycopene
Reaction: trans-lycopene + O2 => pseudoionone + 4,9-dimethyldodeca-2,4,6,8,10-pentaene-1,12-dial
Compartment: plastid stroma
Enzyme or catalyst: Homologues of CCD1 [cytosol], carotenoid dioxygenase activity
Where:
  4,9-dimethyldodeca-2,4,6,8,10-pentaene-1,12-dial = 4,9-dimethyldodeca-2,4,6,8,10-pentaenedial
  Homologues of CCD1 = any of gene-LATHSAT_LOCUS14660, gene-LATHSAT_LOCUS14661

Members (2): gene-LATHSAT_LOCUS14660, gene-LATHSAT_LOCUS14661